Organism: Polymorphospora rubra. Proteins placed by automatic annotation (unreviewed entries).

Sub-pathway: isopentenyl diphosphate from 1-deoxy-D-xylulose 5-phosphate
Step 1 of 6: 1-deoxy-D-xylulose-5-phosphate reductoisomerase (EC 1.1.1.267). Genes: dxr (Prubr_40160, A0A810N6C4)
  2-C-methyl-D-erythritol 4-phosphate + NADP(+) = 1-deoxy-D-xylulose 5-phosphate + NADPH + H(+) [RHEA:13717]
Step 2 of 6: 2-C-methyl-D-erythritol 4-phosphate cytidylyltransferase (EC 2.7.7.60). Genes: ispD (Prubr_30310, A0A810MZI6)
  2-C-methyl-D-erythritol 4-phosphate + CTP + H(+) = 4-CDP-2-C-methyl-D-erythritol + diphosphate [RHEA:13429]
Step 3 of 6: 4-(cytidine 5'-diphospho)-2-C-methyl-D-erythritol kinase (EC 2.7.1.148). Genes: ispE (Prubr_32970, A0A810MYN9)
  4-CDP-2-C-methyl-D-erythritol + ATP = 4-CDP-2-C-methyl-D-erythritol 2-phosphate + ADP + H(+) [RHEA:18437]
Step 4 of 6: 2-C-methyl-D-erythritol 2,4-cyclodiphosphate synthase (EC 4.6.1.12). Genes: ispF (Prubr_30320, A0A810MXP3)
  4-CDP-2-C-methyl-D-erythritol 2-phosphate = 2-C-methyl-D-erythritol 2,4-cyclic diphosphate + CMP [RHEA:23864]
Step 5 of 6: (E)-4-hydroxy-3-methylbut-2-enyl-diphosphate synthase (flavodoxin) (EC 1.17.7.3). Genes: ispG1 (Prubr_40180, A0A810N0U1)
  (2E)-4-hydroxy-3-methylbut-2-enyl diphosphate + oxidized [flavodoxin] + H2O + 2 H(+) = 2-C-methyl-D-erythritol 2,4-cyclic diphosphate + reduced [flavodoxin] [RHEA:43604]
Step 6 of 6: 4-hydroxy-3-methylbut-2-enyl diphosphate reductase (EC 1.17.7.4). Genes: ispH (Prubr_34430, A0A810MZ77)
  isopentenyl diphosphate + 2 oxidized [2Fe-2S]-[ferredoxin] + H2O = (2E)-4-hydroxy-3-methylbut-2-enyl diphosphate + 2 reduced [2Fe-2S]-[ferredoxin] + 2 H(+) [RHEA:24488]
  dimethylallyl diphosphate + 2 oxidized [2Fe-2S]-[ferredoxin] + H2O = (2E)-4-hydroxy-3-methylbut-2-enyl diphosphate + 2 reduced [2Fe-2S]-[ferredoxin] + 2 H(+) [RHEA:24825]

Pathway: isopentenyl diphosphate biosynthesis via DXP pathway (isoprenoid biosynthesis) in Polymorphospora rubra.
